A KEGG organism pathway
Organism: Baekduia alba (Prokaryotes > Bacteria > Actinomycetota > Baekduia)
Genes are placed on KEGG's reference pathway by orthology. The organism may not use every step.

Reactions
* OPC8-CoA => trans-2-Enoyl-OPC8-CoA. OPC8-CoA + FAD <=> trans-2-Enoyl-OPC8-CoA + FADH2 (R07888, EC 1.3.3.6). Catalysed by acyl-CoA oxidase: DSM104299_02755.
* 3-Oxo-OPC8-CoA => OPC6-CoA. OPC6-CoA + Acetyl-CoA <=> CoA + 3-Oxo-OPC8-CoA (R07891, EC 2.3.1.16). Catalysed by acetyl-CoA acyltransferase: fadA_2 (DSM104299_03771).
* OPC6-CoA => trans-2-Enoyl-OPC6-CoA. OPC6-CoA + FAD <=> trans-2-Enoyl-OPC6-CoA + FADH2 (R07892, EC 1.3.3.6). Catalysed by acyl-CoA oxidase: DSM104299_02755.
* 3-Oxo-OPC6-CoA => OPC4-CoA. OPC4-CoA + Acetyl-CoA <=> CoA + 3-Oxo-OPC6-CoA (R07895, EC 2.3.1.16). Catalysed by acetyl-CoA acyltransferase: fadA_2.
* OPC4-CoA => trans-2-Enoyl-OPC4-CoA. OPC4-CoA + FAD <=> trans-2-Enoyl-OPC4-CoA + FADH2 (R07896, EC 1.3.3.6). Catalysed by acyl-CoA oxidase: DSM104299_02755.
* 3-Oxo-OPC4-CoA => (+)-7-Isojasmonic acid CoA. (+)-7-Isojasmonic acid CoA + Acetyl-CoA <=> CoA + 3-Oxo-OPC4-CoA (R07899, EC 2.3.1.16). Catalysed by acetyl-CoA acyltransferase: fadA_2.

The pathway described above: alpha-Linolenic acid metabolism - Baekduia alba
KEGG pathway bala00592
Class: Metabolism > Lipid metabolism
